EFR3B: predicted functional interactions
Reactome functional interaction network. Organism: Homo sapiens.

EFR3B has a predicted functional interaction (classifier score) with PI4KA (0.93).